L-methionine biosynthesis via de novo pathway in Acetobacter pomorum

Class: Amino-acid biosynthesis. Proteins placed by automatic annotation (unreviewed entries).

Sub-pathway: L-homocysteine from O-succinyl-L-homoserine
Step 1 of 1. Genes: metZ (CSR02_13290, A0A2G4R919)
  O-succinyl-L-homoserine + hydrogen sulfide = L-homocysteine + succinate [RHEA:27826]

Sub-pathway: L-homoserine from L-aspartate
Step 1 of 3: aspartate kinase (EC 2.7.2.4). Genes: CSR02_11505 (A0A2G4RAW2)
  L-aspartate + ATP = 4-phospho-L-aspartate + ADP [RHEA:23776]
Step 2 of 3: aspartate-semialdehyde dehydrogenase (EC 1.2.1.11). Genes: asd (CSR02_15495, A0A2G4R817)
  L-aspartate 4-semialdehyde + phosphate + NADP(+) = 4-phospho-L-aspartate + NADPH + H(+) [RHEA:24284]

Sub-pathway: L-methionine from L-homocysteine (MetH route)
Step 1 of 1: methionine synthase (EC 2.1.1.13). Genes: metH (CSR02_02465, A0A2G4REW6)
  (6S)-5-methyl-5,6,7,8-tetrahydrofolate + L-homocysteine = (6S)-5,6,7,8-tetrahydrofolate + L-methionine [RHEA:11172]

Sub-pathway: O-acetyl-L-homoserine from L-homoserine
Step 1 of 1: homoserine O-acetyltransferase (EC 2.3.1.31). Genes: metXA (CSR02_06590, A0A2G4RCL8)
  L-homoserine + acetyl-CoA = O-acetyl-L-homoserine + CoA [RHEA:13701]

Not placed at a step:
Other members. Genes: CSR02_12050 (A0A2G4R9T0)
